Thiamine biosynthesis in Dehalococcoides mccartyi 195

Genome GCF_000011905.1 (Chloroflexota); 3 of 11 orthologous groups present.

- ThiC, 4-amino-2-methyl-5-hydroxymethylpyrimidine (HMP) synthase ThiC (COG0422; EC 4.1.99.17): DET_RS04035 (WP_010936508.1, 431 aa)
- ThiE, Thiamine monophosphate synthase (COG0352; EC 2.5.1.3): DET_RS04070 (WP_010936515.1, 352 aa)
- ThiL, Thiamine monophosphate kinase (COG0611; EC 2.7.4.16): DET_RS02190 (WP_010936175.1, 336 aa)
Not found in this genome: ThiD (COG0351), ThiS (COG2104), ThiI (COG0301), ThiG (COG2022), ThiH (COG1060), ThiM (COG2145), ThiN (COG1564), ThiR (COG1992)
